7,8-dihydroneopterin triphosphate biosynthesis in Rhodoluna lacicola

Class: Cofactor biosynthesis. Proteins placed by automatic annotation (unreviewed entries).

Sub-pathway: 7,8-dihydroneopterin triphosphate from GTP
Step 1 of 1: GTP cyclohydrolase I (EC 3.5.4.16). Genes: folE (Rhola_00001620, A0A060JL32)
  GTP + H2O = 7,8-dihydroneopterin 3'-triphosphate + formate + H(+) [RHEA:17473]
